Fatty acids biosynthesis in Weeksella virosa DSM 16922

Genome GCF_000189415.1 (Bacteroidota); 14 of 15 orthologous groups present.

- AccA, Acetyl-CoA carboxylase alpha subunit (COG0825; EC 6.4.1.2): WEEVI_RS09980 (WP_013599012.1, 317 aa)
  hydrogencarbonate + acetyl-CoA + ATP = malonyl-CoA + ADP + phosphate + H(+)
- AccB, Biotin carboxyl carrier protein (COG0511): WEEVI_RS07470 (WP_013598541.1, 158 aa)
- AccD, Acetyl-CoA carboxylase beta subunit (COG0777; EC 6.4.1.2): WEEVI_RS03370 (WP_013597775.1, 282 aa)
  hydrogencarbonate + acetyl-CoA + ATP = malonyl-CoA + ADP + phosphate + H(+)
- FabD, Malonyl CoA-acyl carrier protein transacylase (COG0331; EC 2.3.1.39): WEEVI_RS10160 (WP_013599040.1, 291 aa)
  holo-[ACP] + malonyl-CoA = malonyl-[ACP] + CoA
- FabH, 3-oxoacyl-[acyl-carrier-protein] synthase III (COG0332; EC 2.3.1.41;EC 2.3.1.180): WEEVI_RS07995 (WP_115042217.1, 378 aa), WEEVI_RS08530 (WP_013598744.1, 337 aa), WEEVI_RS09220 (WP_013598869.1, 357 aa)
  a fatty acyl-[ACP] + malonyl-[ACP] + H(+) = a 3-oxoacyl-[ACP] + holo-[ACP] + CO2; malonyl-[ACP] + acetyl-CoA + H(+) = 3-oxobutanoyl-[ACP] + CO2 + CoA
- FabG, 3-oxoacyl-[acyl-carrier-protein] reductase (COG1028; EC 1.1.1.100): WEEVI_RS00075 (WP_013597140.1, 247 aa), WEEVI_RS07970 (WP_013598638.1, 244 aa)
  a (3R)-hydroxyacyl-[ACP] + NADP(+) = a 3-oxoacyl-[ACP] + NADPH + H(+)
- FabA, 3-hydroxymyristoyl/3-hydroxydecanoyl-[acyl carrier protein] dehydratase (COG0764; EC 4.2.1.59): WEEVI_RS02535 (WP_013597611.1, 462 aa), WEEVI_RS08070 (WP_013598658.1, 125 aa)
  a (3R)-hydroxyacyl-[ACP] = a (2E)-enoyl-[ACP] + H2O
- FabI, Enoyl-[acyl-carrier-protein] reductase (COG0623; EC 1.3.1.9): WEEVI_RS02255 (WP_013597553.1, 274 aa)
  a 2,3-saturated acyl-[ACP] + NAD(+) = a (2E)-enoyl-[ACP] + NADH + H(+)
- FabB, 3-oxoacyl-[acyl-carrier-protein] synthase (COG0304; EC 2.3.1.41): WEEVI_RS05520 (WP_013598170.1, 417 aa), WEEVI_RS07975 (WP_013598639.1, 407 aa), WEEVI_RS08035 (WP_013598651.1, 372 aa), WEEVI_RS08050 (WP_013598654.1, 398 aa), WEEVI_RS08055 (WP_013598655.1, 337 aa)
  a fatty acyl-[ACP] + malonyl-[ACP] + H(+) = a 3-oxoacyl-[ACP] + holo-[ACP] + CO2
- PaaJ, Acetyl-CoA acetyltransferase (COG0183; EC 2.3.1.9): WEEVI_RS02035 (WP_013597510.1, 393 aa), WEEVI_RS09975 (WP_013599011.1, 392 aa)
  2 acetyl-CoA = acetoacetyl-CoA + CoA
- FadB, 3-hydroxyacyl-CoA dehydrogenase (COG1250; EC 1.1.1.35): WEEVI_RS02040 (WP_013597511.1, 799 aa), WEEVI_RS06085 (WP_013598282.1, 296 aa), WEEVI_RS11580 (WP_013598954.1, 602 aa)
  a (3S)-3-hydroxyacyl-CoA + NAD(+) = a 3-oxoacyl-CoA + NADH + H(+)
- CaiD, Enoyl-CoA hydratase/carnithine racemase (COG1024; EC 4.2.1.17;EC 4.2.1.149): WEEVI_RS02040 (WP_013597511.1, 799 aa), WEEVI_RS04755 (WP_013598027.1, 256 aa), WEEVI_RS04760 (WP_013598028.1, 252 aa)
  (1) a 4-saturated-(3S)-3-hydroxyacyl-CoA = a (3E)-enoyl-CoA + H2O. (2) a (3S)-3-hydroxyacyl-CoA = a (2E)-enoyl-CoA + H2O; (R)-carnitinyl-CoA = crotonobetainyl-CoA + H2O
- CaiA, Acyl-CoA dehydrogenase (COG1960; EC 1.3.99.-): WEEVI_RS00975 (WP_013597311.1, 387 aa), WEEVI_RS02030 (WP_013597509.1, 600 aa), WEEVI_RS03735 (WP_013597837.1, 380 aa), WEEVI_RS09200 (WP_013598865.1, 380 aa), WEEVI_RS09990 (WP_013599014.1, 333 aa), WEEVI_RS10355 (WP_013599079.1, 452 aa)
- AcpP, Acyl carrier protein (COG0236): WEEVI_RS05525 (WP_013598171.1, 78 aa), WEEVI_RS07980 (WP_013598640.1, 84 aa)
Not found in this genome: AccC (COG0439)
